Folate Metabolism in Pontibacter ummariensis NKM1
Subsystem of EMBL GEMs Pontibacter ummariensis NKM1, a genome-scale metabolic model of Pontibacter ummariensis NKM1. It holds 11 reactions and 10 genes.
The model file names no subsystems; reactions are grouped by the subsystem or pathway that their identifiers have in BiGG, VMH, KEGG or MetaCyc, so a group may be only a fragment of its pathway.

1. Dihydrofolate reductase
   7,8-Dihydrofolate + Nicotinamide adenine dinucleotide phosphate <-> Nicotinamide adenine dinucleotide phosphate - reduced + Folate  (cytosol)
   Genes: WP_089319008.1

2. Glycolaldehyde dehydrogenase, EC 1.2.1.21
   Glycolaldehyde + H2O + Nicotinamide adenine dinucleotide -> Glycolate + 2 H+ + Nicotinamide adenine dinucleotide - reduced  (cytosol)
   Genes: WP_089320421.1 or WP_089320554.1

3. 2-amino-4-hydroxy-6-hydroxymethyldihydropteridine diphosphokinase
   ATP + 2 Amino 4 hydroxy 6 hydroxymethyl 7 8 dihydropteridine -> AMP + H+ + 2 Amino 4 hydroxy 6 hydroxymethyl 7 8 dihydropteridine diphosphate  (cytosol)
   Genes: WP_089318970.1

4. Dihydropteroate synthase, EC 2.5.1.15
   4-Aminobenzoate + 2 Amino 4 hydroxy 6 hydroxymethyl 7 8 dihydropteridine diphosphate -> Dihydropteroate + Diphosphate  (cytosol)
   Genes: WP_089319883.1

5. Methylenetetrahydrofolate dehydrogenase (NADP), EC 1.5.1.5
   5,10-Methylenetetrahydrofolate + Nicotinamide adenine dinucleotide phosphate <-> 5,10-Methenyltetrahydrofolate + Nicotinamide adenine dinucleotide phosphate - reduced  (cytosol)
   Genes: WP_089319131.1

6. Methenyltetrahydrofolate cyclohydrolase, EC 3.5.4.9
   H2O + 5,10-Methenyltetrahydrofolate <-> 10-Formyltetrahydrofolate + H+  (cytosol)
   Genes: WP_089319131.1

7. Formyltetrahydrofolate deformylase, EC 3.5.1.10
   10-Formyltetrahydrofolate + H2O -> Formate + H+ + 5,6,7,8-Tetrahydrofolate  (cytosol)
   Genes: WP_089318955.1

8. Formate-tetrahydrofolate ligase, EC 6.3.4.3
   ATP + Formate + 5,6,7,8-Tetrahydrofolate -> 10-Formyltetrahydrofolate + ADP + Phosphate  (cytosol)
   Genes: WP_089319131.1

9. Tetrahydrofolate aminomethyltransferase, EC 2.1.2.10
   H2O + 5,10-Methenyltetrahydrofolate -> 5-Formyltetrahydrofolate + H+  (cytosol)
   Genes: WP_089318009.1

10. Aminomethyltransferase, EC 2.1.2.10
   5-Formyltetrahydrofolate + H+ -> H2O + 5,10-Methenyltetrahydrofolate  (cytosol)
   Genes: WP_089319832.1

11. 5 10 methylenetetrahydrofolatereductase  NADPH, EC 1.5.1.20
   2 H+ + 5,10-Methylenetetrahydrofolate + Nicotinamide adenine dinucleotide phosphate - reduced -> 5-Methyltetrahydrofolate + Nicotinamide adenine dinucleotide phosphate  (cytosol)
   Genes: WP_089318055.1

Genes: WP_089319008.1, WP_089319883.1, WP_089319832.1, WP_089318955.1, WP_089319131.1, WP_089320421.1, WP_089320554.1, WP_089318970.1, WP_089318055.1, WP_089318009.1